Zinc homeostasis
Organism: Bos taurus. WikiPathways WP3529.
This pathway was inferred from Homo sapiens pathway WP3529.gpml (WP3529_r134312) with a 81.0% conversion rate.
Classified as: neuron; type B pancreatic cell; homeostasis pathway; mammary gland epithelial cell

Zinc is a transition metal and catalytic cofactor involved in many biological processes such as proliferation, development and differentiation, regulation of DNA synthesis, genomic stability, cell activation, RNA transcription, immune function. Zinc homeostasis in cells is ensured by various protein families including zinc transporters, zinc-binding proteins (Metallothioneins, MTs), transcription factors (MTF1-2). ZnT (1-10) transporters are responsible of zinc efflux and are assigned to the SLC30A family while ZIP (1-14) transporters are responsible for the influx of zinc into the cytoplasm and are assigned to the SLC39A family. Zn2+ enters into the cell by the ZIP transporters, and once inside the cell is available to bind metalloproteins (MT) which deliver to ZnT, or the zinc can bind directly to ZnTs and then deliver in the organelles / vesicles or lead outside the cell. Elevated zinc levels have been reported in different tumor tissue, such as breast and lung cancer.

Steps of the pathway (the order is not curated; it follows the arrows of the diagram):
1. Zn2+ -> Zn2+ (promoted by (SLC39A9, SLC39A10, SLC39A12, SLC39A8, SLC39A5, SLC39A4, SLC39A3, SLC39A2, SLC39A1, SLC39A14, SLC39A6))
2. Zn2+ + SLC30A10 -> Zn2+ [vesicle] (dashed line)
3. Zn2+ -> (MT1A, MT2A, MT1E, MT1F, MT1E (LOC768319), MT1H, MT1M, MT1X, MT3, MT1L, MT4)
4. SLC30A3 => vesicle
5. Zn2+ -> Zn2+ [vesicle] (dashed line)
6. Zn2+ -> Zn2+ [vesicle] (promoted by SLC30A2; dashed line)
7. Zn2+ -> Zn2+ [vesicle] (promoted by SLC30A4; dashed line)
8. vesicle -> Zn2+ (promoted by SLC39A8 [vesicle])
9. Zn2+ is required for MTF1
10. MTF1 binds MREs [endoplasmic reticulum]
11. MREs [endoplasmic reticulum] drives transcription or translation of MTs [endoplasmic reticulum]
12. MTs [endoplasmic reticulum] => (MT1A, MT2A, MT1E, MT1F, MT1E (LOC768319), MT1H, MT1M, MT1X, MT3, MT1L, MT4)
13. Zn2+ -> Zn2+ [nucleus] (promoted by SLC30A9; dashed line)
14. Zn2+ [golgi apparatus] -> Zn2+ (promoted by SLC39A9 [golgi apparatus])
15. Zn2+ [golgi apparatus] -> Zn2+ (promoted by SLC39A11 [golgi apparatus])
16. Zn2+ [golgi apparatus] -> Zn2+ (promoted by SLC39A13)
17. SLC30A8 -> vesicle
18. Zn2+ -> Zn2+ [vesicle] + Zinc efflux in the extracellular space or into intracellular compartments by ZnT (1-10) transporters belonging to SLC30A family. + Zinc influx into the cytoplasm by ZIP (1-14) transporters, belonging to SLC39A family. (dashed line)
19. Zn2+ -> Zn2+ [golgi apparatus] (promoted by SLC30A4; dashed line)
20. Zn2+ -> Zn2+ [endoplasmic reticulum] (promoted by SLC30A1; dashed line)
21. Zn2+ -> Zn2+ [golgi apparatus] (promoted by SLC30A7; dashed line)
22. Zn2+ -> Zn2+ (promoted by SLC30A6; dashed line)
23. Zn2+ [endoplasmic reticulum] -> Zn2+ (promoted by SLC39A7)
24. Zn2+ -> Zn2+ (promoted by SLC30A5; dashed line)
25. Zn2+ -> Zn2+ (promoted by SLC30A1; dashed line)

Gene products (30): MTF1, SLC30A1, SLC39A13, SLC39A9, SLC39A10, SLC39A12, SLC39A8, SLC39A5, SLC39A4, SLC39A3, SLC39A2, SLC39A1, MT1A, MT2A, LOC768319, MT3, MT4, SLC39A7, SLC39A11, SLC30A9, SLC30A4, SLC30A10, SLC30A3, SLC30A2, SLC39A14, SLC30A5, SLC30A7, SLC30A6, SLC39A6, SLC30A8

Small molecules: Zn2+

Diagram labels: Early endosomes; Synaptic vesicles (neurons); Endosomes / lysosomes; Insulin granules (pancreatic beta cells); Secretory vesicles (mammary epithelial cells); MTs
Notes on components:
- MTF1: Metal-response element-binding transcription factor-1 (MTF-1) functions as a cellular zinc sensor which coordinates the expression of genes involved in zinc homeostasis.
- SLC39A1: SLC39A1 (ZIP1) transporter is responsible for the influx of zinc into the cytoplasm
- MT1A: zinc is chelated by cytoplasmic proteins, such as MTs
- SLC30A1: SLC30A1 (ZnT1) transporter is responsible of zinc efflux
- MT2A: zinc is chelated by cytoplasmic proteins, such as MTs
- MT1E: zinc is chelated by cytoplasmic proteins, such as MTs
- MT1F: zinc is chelated by cytoplasmic proteins, such as MTs
- MT1E (LOC768319): zinc is chelated by cytoplasmic proteins, such as MTs
- MT1H: zinc is chelated by cytoplasmic proteins, such as MTs
- MT1M: zinc is chelated by cytoplasmic proteins, such as MTs
- MT1X: zinc is chelated by cytoplasmic proteins, such as MTs
- MT3: zinc is chelated by cytoplasmic proteins, such as MTs
- MT1L: zinc is chelated by cytoplasmic proteins, such as MTs
- MT4: zinc is chelated by cytoplasmic proteins, such as MTs
Literature for components:
- MTF1: PMID 22057392, 11831458, 22289350
- SLC30A9: PMID 17344318
References:
- Huang L et al. (2013) The SLC30 family of zinc transporters - a review of current understanding of their biological and pathophysiological roles . PMID 23506888
- Jeong J et al. (2013) The SLC39 family of zinc transporters Mol Aspects Med. 2013. PMID 23506894
- (2007) Role of GAC63 in transcriptional activation mediated by beta-catenin. Chen YH; Yang CK; Xia M; Ou CY; Stallcup MR. PMID 17344318
- Miles AT et al. (2000) Induction, regulation, degradation, and biological significance of mammalian metallothioneins. Crit Rev Biochem Mol Biol. PMID 10755665
- (2012) A conserved cysteine cluster, essential for transcriptional activity, mediates homodimerization of human metal-responsive transcription factor-1 (MTF-1). . PMID 22057392
- Gumulec J et al. (2014) Metallothionein - immunohistochemical cancer biomarker: a meta-analysis. PLoS One. PMID 24416395
- (2012) The taste of heavy metals: gene regulation by MTF-1 . PMID 22289350
- Kambe T et al. (2014) Current understanding of ZIP and ZnT zinc transporters in human health and diseases. Cell Mol Life Sci.. PMID 24710731
- Gumulec J et al. (2014) Metallothionein - immunohistochemical cancer biomarker: a meta-analysis. PLoS One. 2014 Jan 8;9(1):e85346. PMID 24416395
- (2001) Cellular zinc sensors: MTF-1 regulation of gene expression . PMID 11831458
- Miles AT et al. (2000) Induction, regulation, degradation, and biological significance of mammalian metallothioneins Crit Rev Biochem Mol Biol. 2000;35(1):35-70.. PMID 10755665